Trehalose biosynthesis in Sphingomonas palmae

Class: Glycan biosynthesis. Proteins placed by automatic annotation (unreviewed entries).

Member: alpha,alpha-trehalose-phosphate synthase (UDP-forming) (EC 2.4.1.15). Genes: SAMN05216382_1476 (A0A1H7MFK9)
  D-glucose 6-phosphate + UDP-alpha-D-glucose = alpha,alpha-trehalose 6-phosphate + UDP + H(+) [RHEA:18889]
Member: trehalose-phosphatase (EC 3.1.3.12). Genes: SAMN05216382_1478 (A0A1H7MGW6)
  alpha,alpha-trehalose 6-phosphate + H2O = alpha,alpha-trehalose + phosphate [RHEA:23420]
